Protoheme biosynthesis in Fusarium gaditjirri

Class: Porphyrin-containing compound metabolism. Proteins placed by automatic annotation (unreviewed entries).

Sub-pathway: protoheme from protoporphyrin-IX
Step 1 of 1: protoporphyrin ferrochelatase (EC 4.98.1.1). Genes: FGADI_10821 (A0A8H4WQC3)
  heme b + 2 H(+) = protoporphyrin IX + Fe(2+) [RHEA:22584]
